Organism: Oryza sativa ssp. japonica
Source: MapMan bin assignment (PLAZA 5.0)

Outer ring (12):
LOC4349688, LOC4326176, LOC4351405, LOC4351012, LOC4326622, LOC4345122, LOC9266752, LOC4326570, LOC4332118, LOC4344798, LOC4331780, LOC9270217

Inner ring (4):
Os10g0154600, LOC4340842, LOC4328655, LOC4330862

Linker subcomplex (2):
LOC4332834, LOC4336930

Transmembrane ring (2):
LOC4330343, LOC4347873

Basket (3):
- Os02g0741500
- LOC4338497 (nuclear pore complex protein NUP50B)
- Os03g0788300

Central subcomplex (9):
LOC107275253, LOC4324750, LOC4325429, LOC4327063, LOC4339346, LOC4342961, LOC4347240, LOC4351597, LOC4351598

Cytoplasmic filaments (2):
LOC4341994 LOC4344328

MapMan bin: Protein translocation > nucleus > nucleocytoplasmic transport > nuclear pore complex (NPC)
Identifier: 23.5.1.1
Parent bin: Protein translocation > nucleus > nucleocytoplasmic transport
Child terms with annotated genes: Protein translocation > nucleus > nucleocytoplasmic transport > nuclear pore complex (NPC) > outer ring (12); Protein translocation > nucleus > nucleocytoplasmic transport > nuclear pore complex (NPC) > inner ring (4); Protein translocation > nucleus > nucleocytoplasmic transport > nuclear pore complex (NPC) > linker subcomplex (2); Protein translocation > nucleus > nucleocytoplasmic transport > nuclear pore complex (NPC) > transmembrane ring (2); Protein translocation > nucleus > nucleocytoplasmic transport > nuclear pore complex (NPC) > nuclear basket (3); Protein translocation > nucleus > nucleocytoplasmic transport > nuclear pore complex (NPC) > central subcomplex (9); Protein translocation > nucleus > nucleocytoplasmic transport > nuclear pore complex (NPC) > cytoplasmic filaments (2)
